Organism: Rahnella aquatilis CIP 78.65 = ATCC 33071. Proteins placed by automatic annotation (unreviewed entries).

Member: molybdopterin synthase (EC 2.8.1.12). Genes: Rahaq2_3109 (H2IVT1)
  2 [molybdopterin-synthase sulfur-carrier protein]-C-terminal-Gly-aminoethanethioate + cyclic pyranopterin phosphate + H2O = molybdopterin + 2 [molybdopterin-synthase sulfur-carrier protein]-C-terminal Gly-Gly + 2 H(+) [RHEA:26333]
Member: molybdopterin adenylyltransferase (EC 2.7.7.75). Genes: Rahaq2_3889 (H2IRW4)
  molybdopterin + ATP + H(+) = adenylyl-molybdopterin + diphosphate [RHEA:31331]
Member: molybdopterin molybdotransferase (EC 2.10.1.1). Genes: Rahaq2_1459 (H2IQN7)
  adenylyl-molybdopterin + molybdate = Mo-molybdopterin + AMP + H(+) [RHEA:35047]
Member: GTP 3',8-cyclase (EC 4.1.99.22). Genes: moaA (Rahaq2_3113, H2IVT5)
  GTP + AH2 + S-adenosyl-L-methionine = (8S)-3',8-cyclo-7,8-dihydroguanosine 5'-triphosphate + 5'-deoxyadenosine + L-methionine + A + H(+) [RHEA:49576]
Member: cyclic pyranopterin monophosphate synthase (EC 4.6.1.17). Genes: moaC (Rahaq2_3111, H2IVT3)
  (8S)-3',8-cyclo-7,8-dihydroguanosine 5'-triphosphate = cyclic pyranopterin phosphate + diphosphate [RHEA:49580]
Other members. Genes: Rahaq2_3110 (H2IVT2), Rahaq2_3112 (H2IVT4)

Pathway: molybdopterin biosynthesis (cofactor biosynthesis) in Rahnella aquatilis CIP 78.65 = ATCC 33071.
